MapMan bin: Clade-specific metabolism > Brassicaceae > glucosinolate biosynthesis > benzenic and indolic core structure > phenylalanine N-monooxygenase
Species: Brassica oleracea
Database: MapMan bin assignment (PLAZA 5.0)
Identifier: 30.1.1.6.1
Parent bin: Clade-specific metabolism > Brassicaceae > glucosinolate biosynthesis > benzenic and indolic core structure

Genes assigned to this bin (1):
- BolC9t59907H
